L-valine biosynthesis in Limimaricola pyoseonensis

Class: Amino-acid biosynthesis. Proteins placed by automatic annotation (unreviewed entries).

Sub-pathway: L-valine from pyruvate
Step 1 of 4: acetolactate synthase (EC 2.2.1.6). Genes: SAMN04488567_1115 (A0A1G7AV44), SAMN04488567_1116 (A0A1G7AWT0)
  2 pyruvate + H(+) = (2S)-2-acetolactate + CO2 [RHEA:25249]
Step 2 of 4: ketol-acid reductoisomerase (NADP(+)) (EC 1.1.1.86); ketol-acid reductoisomerase [NAD(P)(+)] (EC 1.1.1.383). Genes: ilvC (SAMN04488567_1790, A0A1G7D4R8)
  (2R)-2,3-dihydroxy-3-methylbutanoate + NADP(+) = (2S)-2-acetolactate + NADPH + H(+) [RHEA:22068]
  (2R,3R)-2,3-dihydroxy-3-methylpentanoate + NADP(+) = (S)-2-ethyl-2-hydroxy-3-oxobutanoate + NADPH + H(+) [RHEA:13493]
Step 3 of 4: dihydroxy-acid dehydratase (EC 4.2.1.9). Genes: ilvD (SAMN04488567_2390, A0A1G7F1W6)
  (2R)-2,3-dihydroxy-3-methylbutanoate = 3-methyl-2-oxobutanoate + H2O [RHEA:24809]
  (2R,3R)-2,3-dihydroxy-3-methylpentanoate = (S)-3-methyl-2-oxopentanoate + H2O [RHEA:27694]
Step 4 of 4: branched-chain-amino-acid transaminase (EC 2.6.1.42). Genes: ilvE (SAMN04488567_2309, A0A1G7EVG4)
  L-leucine + 2-oxoglutarate = 4-methyl-2-oxopentanoate + L-glutamate [RHEA:18321]
  L-valine + 2-oxoglutarate = 3-methyl-2-oxobutanoate + L-glutamate [RHEA:24813]
  L-isoleucine + 2-oxoglutarate = (S)-3-methyl-2-oxopentanoate + L-glutamate [RHEA:24801]
